Cell cycle organisation > organellar DNA replication > genome stability maintenance > recombinase (RecA)
Petunia axillaris, MapMan bin assignment (PLAZA 5.0)

Identifier: 13.5.8.1
Parent bin: Cell cycle organisation > organellar DNA replication > genome stability maintenance

Genes assigned to this bin (3):
- Peaxi162Scf00002g00362
- Peaxi162Scf00028g00412
- Peaxi162Scf00232g01125
